# Solute transport > primary active transport > P-type ATPase superfamily > P4 family > phospholipid flippase complex

Organism: Lupinus albus
Source: MapMan bin assignment (PLAZA 5.0)

Solute transport > primary active transport > P-type ATPase superfamily > P4 family > phospholipid flippase complex > P4-type ATPase component ALA (24):
Lalb_Chr01g0013481, Lalb_Chr01g0023821, Lalb_Chr03g0032331, Lalb_Chr05g0230131, Lalb_Chr06g0175991, Lalb_Chr07g0195721, Lalb_Chr08g0235461, Lalb_Chr09g0326651, Lalb_Chr10g0099581, Lalb_Chr12g0197511, Lalb_Chr13g0302511, Lalb_Chr14g0367081, Lalb_Chr14g0372691, Lalb_Chr14g0372701, Lalb_Chr15g0079341, Lalb_Chr17g0341791, Lalb_Chr18g0048231, Lalb_Chr18g0048251, Lalb_Chr19g0132501, Lalb_Chr19g0132511, Lalb_Chr22g0351911, Lalb_Chr24g0396501, Lalb_Chr24g0399971, Lalb_Chr25g0281021

Solute transport > primary active transport > P-type ATPase superfamily > P4 family > phospholipid flippase complex > regulatory component ALIS (6):
- Lalb_Chr03g0031891
- Lalb_Chr08g0233471
- Lalb_Chr19g0133171
- Lalb_Chr20g0108431
- Lalb_Chr24g0396011
- Lalb_Chr25g0284371

Identifier: 24.1.2.4.1
Parent bin: Solute transport > primary active transport > P-type ATPase superfamily > P4 family
Child terms with annotated genes: Solute transport > primary active transport > P-type ATPase superfamily > P4 family > phospholipid flippase complex > P4-type ATPase component ALA (24); Solute transport > primary active transport > P-type ATPase superfamily > P4 family > phospholipid flippase complex > regulatory component ALIS (6)
